Pathway: Bacterial chemotaxis - Nakamurella sp. PAMC28650
KEGG pathway naka02030
Organism: Nakamurella sp. PAMC28650 (Prokaryotes > Bacteria > Actinomycetota > Nakamurella)
Genes are placed on KEGG's reference pathway by orthology. The organism may not use every step.
Class: Cellular Processes > Cell motility

Chemotaxis is the process by which cells sense chemical gradients in their environment and then move towards more favorable conditions. In chemotaxis, events at the receptors control autophosphorylation of the CheA histidine kinase, and the phosphohistidine is the substrate for the response regulator CheY, which catalyzes the transfer of the phosphoryl group to a conserved aspartate. The resulting CheY-P can interact with the switch mechanism in the motor. This interaction causes a change in behavior, such as in direction or speed of rotation of flagella.

## Interactions and regulation (reference wiring, genes placed by orthology)
D-Ribose activates H7F38_02400 [rbsB] group (H7F38_02400 [rbsB], H7F38_09860 [rbsB], H7F38_11915 [rbsB], H7F38_23550 [rbsB]).

## Genes
H7F38_02400: substrate-binding domain-containing protein [K10439]
H7F38_09860: sugar ABC transporter substrate-binding protein [K10439]
H7F38_11915: substrate-binding domain-containing protein [K10439]
H7F38_23550: sugar-binding protein [K10439]
